Selenocysteinyl-tRNA(Sec) biosynthesis in Campylobacter rectus RM3267

Class: Aminoacyl-tRNA biosynthesis. Proteins placed by automatic annotation (unreviewed entries).

Sub-pathway: L-seryl-tRNA(Sec) from L-serine and tRNA(Sec)
Step 1 of 1: serine--tRNA ligase (EC 6.1.1.11). Genes: serS (CAMRE0001_2274, B9D5A0)
  tRNA(Sec) + L-serine + ATP = L-seryl-tRNA(Sec) + AMP + diphosphate + H(+) [RHEA:42580]
  tRNA(Ser) + L-serine + ATP = L-seryl-tRNA(Ser) + AMP + diphosphate + H(+) [RHEA:12292]

Sub-pathway: selenocysteinyl-tRNA(Sec) from L-seryl-tRNA(Sec) (bacterial route)
Step 1 of 1: L-seryl-tRNA(Sec) selenium transferase (EC 2.9.1.1). Genes: selA (CAMRE0001_3056, B9D4G6)
  L-seryl-tRNA(Sec) + selenophosphate + H(+) = L-selenocysteinyl-tRNA(Sec) + phosphate [RHEA:22728]
